Lysine degradation - Fusobacterium ulcerans
KEGG pathway ful00310
Organism: Fusobacterium ulcerans (Prokaryotes > Bacteria > Fusobacteriota > Fusobacterium)
The steps and any description are KEGG's general ones. This genome's genes are matched to them by orthology.
Class: Metabolism > Amino acid metabolism

Reactions:
* Acetoacetyl-CoA => Acetyl-CoA. 2 Acetyl-CoA <=> CoA + Acetoacetyl-CoA (R00238, EC 2.3.1.9). Catalysed by acetyl-CoA C-acetyltransferase: C4N20_16090, C4N20_11775.
* L-Lysine <=> D-Lysine (R00460, EC 5.1.1.10). Catalysed by amino-acid racemase: C4N20_07235.
* L-Lysine <=> (3S)-3,6-Diaminohexanoate (R00461, EC 5.4.3.2). Catalysed by lysine 2,3-aminomutase: ablA (C4N20_15455).
* (3S)-3,6-Diaminohexanoate <=> (3S,5S)-3,5-Diaminohexanoate (R03275, EC 5.4.3.3). Catalysed by beta-lysine 5,6-aminomutase alpha subunit: C4N20_15440; beta-lysine 5,6-aminomutase beta subunit: C4N20_15435.
* (3S,5S)-3,5-Diaminohexanoate <=> (S)-5-Amino-3-oxohexanoic acid. (3S,5S)-3,5-Diaminohexanoate + H2O + NAD+ <=> (S)-5-Amino-3-oxohexanoic acid + Ammonia + NADH + H+ (R03349, EC 1.4.1.11). Catalysed by L-erythro-3,5-diaminohexanoate dehydrogenase: C4N20_15460.
* (S)-5-Amino-3-oxohexanoic acid => Acetoacetate + L-3-Aminobutyryl-CoA. (S)-5-Amino-3-oxohexanoic acid + Acetyl-CoA <=> L-3-Aminobutyryl-CoA + Acetoacetate (R10564, EC 2.3.1.247). Catalysed by 3-keto-5-aminohexanoate cleavage enzyme: C4N20_04210, C4N20_13625, C4N20_08870, C4N20_15465.
* L-3-Aminobutyryl-CoA => Crotonoyl-CoA. L-3-Aminobutyryl-CoA <=> Crotonoyl-CoA + Ammonia (R03030, EC 4.3.1.14). Catalysed by 3-aminobutyryl-CoA ammonia-lyase: C4N20_15470.
* Acetoacetate + Butanoyl-CoA => Acetoacetyl-CoA. Butanoyl-CoA + Acetoacetate <=> Butanoic acid + Acetoacetyl-CoA (R01365, EC 2.8.3.9). Catalysed by acetate CoA/acetoacetate CoA-transferase alpha subunit: C4N20_03645; acetate CoA/acetoacetate CoA-transferase beta subunit: C4N20_03640.
* D-Lysine <=> (2R,5S)-2,5-Diaminohexanoate (R02852, EC 5.4.3.3). Catalysed by beta-lysine 5,6-aminomutase alpha subunit: C4N20_15440; beta-lysine 5,6-aminomutase beta subunit: C4N20_15435.
